Terpenoid backbone biosynthesis in Photobacterium phosphoreum
Subsystem of Photobacterium_phosphoreum_S20_bc16_testmultiplegenomes (TheMEMOLab/SalmonMicrobialGenomeAtlas_SMGA), a genome-scale metabolic model of Photobacterium phosphoreum. It holds 13 reactions and 8 genes.

1. 1-deoxy-D-xylulose 5-phosphate synthase (DXPS), EC 2.2.1.7
   Glyceraldehyde 3-phosphate + H+ + Pyruvate => CO2 + 1-deoxy-D-xylulose 5-phosphate  (cytosol)
   Genes: Photobacterium_phosphoreum_S20_bc16__testmultiplegenomes.RAST.CDS.1133

2. 1-deoxy-D-xylulose reductoisomerase, reversible (DXPRIr)
   1-deoxy-D-xylulose 5-phosphate + H+ + NADPH <=> 2-C-methyl-D-erythritol 4-phosphate + NADP+  (cytosol)
   Genes: Photobacterium_phosphoreum_S20_bc16__testmultiplegenomes.RAST.CDS.2374

3. 2-C-methyl-D-erythritol 4-phosphate cytidylyltransferase (MEPCT), EC 2.7.7.60
   2-C-methyl-D-erythritol 4-phosphate + CTP + H+ => 4-(cytidine 5-diphospho)-2-C-methyl-D-erythritol + Diphosphate  (cytosol)
   Genes: Photobacterium_phosphoreum_S20_bc16__testmultiplegenomes.RAST.CDS.2281

4. 4-(cytidine 5-diphospho)-2-C-methyl-D-erythritol kinase (CDPMEK), EC 2.7.1.148
   4-(cytidine 5-diphospho)-2-C-methyl-D-erythritol + ATP => 2-phospho-4-(cytidine 5-diphospho)-2-C-methyl-D-erythritol + ADP + H+  (cytosol)
   Genes: Photobacterium_phosphoreum_S20_bc16__testmultiplegenomes.RAST.CDS.2450

5. 2-C-methyl-D-erythritol 2,4-cyclodiphosphate synthase (MECDPS), EC 4.6.1.12
   2-phospho-4-(cytidine 5-diphospho)-2-C-methyl-D-erythritol => 2-C-methyl-D-erythritol 2,4-cyclodiphosphate + CMP  (cytosol)
   Genes: Photobacterium_phosphoreum_S20_bc16__testmultiplegenomes.RAST.CDS.2282

6. 2C-methyl-D-erythritol 2,4 cyclodiphosphate dehydratase (MECDPDH2)
   2-C-methyl-D-erythritol 2,4-cyclodiphosphate + NADH => 1-hydroxy-2-methyl-2-(E)-butenyl 4-diphosphate + H2O + NAD+  (cytosol)

7. 1-hydroxy-2-methyl-2-(E)-butenyl 4-diphosphate reductase (dmpp) (DMPPS), EC 1.17.1.2
   1-hydroxy-2-methyl-2-(E)-butenyl 4-diphosphate + H+ + NADH => Dimethylallyl diphosphate + H2O + NAD+  (cytosol)
   Genes: Photobacterium_phosphoreum_S20_bc16__testmultiplegenomes.RAST.CDS.1315

8. isopentenyl-diphosphateNAD(P)+ oxidoreductase (IPDPS2)
   1-hydroxy-2-methyl-2-(E)-butenyl 4-diphosphate + H+ + NADPH => H2O + Isopentenyl diphosphate + NADP+  (cytosol)
   Genes: Photobacterium_phosphoreum_S20_bc16__testmultiplegenomes.RAST.CDS.1315

9. geranylgeranyltranstransferase (GGTT), EC 2.5.1.81
   2-trans,6-trans,10-trans-geranylgeranyl diphosphate(3-) + Isopentenyl diphosphate => all-trans-Pentaprenyl diphosphate + Diphosphate  (cytosol)
   Genes: Photobacterium_phosphoreum_S20_bc16__testmultiplegenomes.RAST.CDS.1491

10. trans-pentaprenyltranstransferase (PPTT), EC 2.5.1.-
   Isopentenyl diphosphate + all-trans-Pentaprenyl diphosphate => all-trans-Hexaprenyl diphosphate + Diphosphate  (cytosol)
   Genes: Photobacterium_phosphoreum_S20_bc16__testmultiplegenomes.RAST.CDS.1491

11. trans-hexaprenyltranstransferase (HEXTT), EC 2.5.1.-
   all-trans-Hexaprenyl diphosphate + Isopentenyl diphosphate => all-trans-Heptaprenyl diphosphate + Diphosphate  (cytosol)
   Genes: Photobacterium_phosphoreum_S20_bc16__testmultiplegenomes.RAST.CDS.1491

12. di-trans,poly-cis-Decaprenyl-diphosphate:isopentenyl-diphosphate (IPDPUPT)
   7 Isopentenyl diphosphate + trans,trans,cis-Geranylgeranyl diphosphate => 7 Diphosphate + Undecaprenyl diphosphate  (cytosol)

13. solanesyl-diphosphate:4-hydroxybenzoate nonaprenyltransferase (SDPNPT)
   4-hydroxybenzoate + all-trans-Nonaprenyl diphosphate; solanesyl diphosphate <=> Nonaprenyl-4-hydroxybenzoate + Diphosphate  (cytosol)
   Genes: Photobacterium_phosphoreum_S20_bc16__testmultiplegenomes.RAST.CDS.1896